Pathway: Quorum sensing - Pseudoalteromonas maricaloris DSM 15914
KEGG pathway pmaz02024
Organism: Pseudoalteromonas maricaloris DSM 15914 (Prokaryotes > Bacteria > other Gammaproteobacteria > Pseudoalteromonas)
The steps and any description are KEGG's general ones. This genome's genes are matched to them by orthology.
Class: Cellular Processes > Cellular community - prokaryotes

Interactions and regulation (reference wiring, genes placed by orthology)
* R5H13_24065 [glrK] activates R5H13_24055 [glrR] by phosphorylation.
* R5H13_24055 [glrR] indirectly represses expression of R5H13_17050 [fusR].

Genes
* hfq (R5H13_03295): RNA chaperone Hfq [K03666]
* R5H13_10645: anthranilate synthase component 1 [K01657; EC 4.1.3.27]
* R5H13_01850: aminodeoxychorismate/anthranilate synthase component II [K01658; EC 4.1.3.27]
* R5H13_10650: aminodeoxychorismate/anthranilate synthase component II [K01658; EC 4.1.3.27]
* R5H13_03150: M23 family metallopeptidase [K08642; EC 3.4.24.-]
* R5H13_21450: 3-deoxy-7-phosphoheptulonate synthase class II [K01626; EC 2.5.1.54]
* R5H13_24065: ATP-binding protein [K07711; EC 2.7.13.3]
* R5H13_24055: sigma-54 dependent transcriptional regulator [K07715]
* R5H13_20040: response regulator transcription factor [K07667]
* R5H13_17050: response regulator transcription factor [K20264]
* R5H13_16770: extracellular solute-binding protein [K02055]
* R5H13_19495: ABC transporter substrate-binding protein [K01999]
* R5H13_00870: ABC transporter substrate-binding protein [K01999]
* R5H13_06435: class I adenylate-forming enzyme family protein [K01897; EC 6.2.1.3]
* fadD (R5H13_21105): long-chain-fatty-acid--CoA ligase FadD [K01897; EC 6.2.1.3]
* R5H13_22690: AMP-binding protein [K01897; EC 6.2.1.3]
* zur (R5H13_02115): zinc uptake transcriptional repressor Zur [K09823]
* ribA (R5H13_13700): GTP cyclohydrolase II [K01497; EC 3.5.4.25]
* ribD (R5H13_14150): bifunctional diaminohydroxyphosphoribosylaminopyrimidine deaminase/5-amino-6-(5-phosphoribosylamino)uracil reductase RibD [K11752; EC 3.5.4.26, 1.1.1.193]
* R5H13_20510: DMT family transporter [K09936]
* yidC (R5H13_19140): membrane protein insertase YidC [K03217]
* R5H13_16800: S8 family peptidase [K14645; EC 3.4.21.-]
* R5H13_20410: S8 family serine peptidase [K14645; EC 3.4.21.-]
* R5H13_23605: S8 family serine peptidase [K14645; EC 3.4.21.-]
* secE (R5H13_01580): preprotein translocase subunit SecE [K03073]
* secG (R5H13_11285): preprotein translocase subunit SecG [K03075]
* secY (R5H13_17810): preprotein translocase subunit SecY [K03076]
* yajC (R5H13_16270): preprotein translocase subunit YajC [K03210]
* secA (R5H13_02520): preprotein translocase subunit SecA [K03070; EC 7.4.2.8]
* ftsY (R5H13_16125): signal recognition particle-docking protein FtsY [K03110]
* secB (R5H13_15640): protein-export chaperone SecB [K03071]
* ffh (R5H13_12650): signal recognition particle protein [K03106; EC 3.6.5.4]
* R5H13_18935: lantibiotic dehydratase [K20483; EC 3.13.2.4]
* R5H13_18940: lanthionine synthetase C family protein [K20484; EC 3.13.2.4]
